C5-Branched dibasic acid metabolism - Stratiformator vulcanicus
KEGG pathway svp00660
Organism: Stratiformator vulcanicus (Prokaryotes > Bacteria > Planctomycetota > Stratiformator)
Genes are placed on KEGG's reference pathway by orthology. The organism may not use every step.
Only part of this genome's gene assignments is listed here.
Class: Metabolism > Carbohydrate metabolism

[Isoleucine biosynthesis, pyruvate => 2-oxobutanoate (module M00535, partly present)]
1) Pyruvate => (R)-2-Methylmalate. Reaction R07399.
2) (R)-2-Methylmalate <=> 2-Methylmaleate. (R)-2-Methylmalate <=> 2-Methylmaleate + H2O (R03896, EC 4.2.1.35). Catalysed by 3-isopropylmalate/(R)-2-methylmalate dehydratase large subunit: leuC (Pan189_17350); 3-isopropylmalate/(R)-2-methylmalate dehydratase small subunit: leuD1 (Pan189_17370).
3) 2-Methylmaleate <=> D-erythro-3-Methylmalate. 2-Methylmaleate + H2O <=> D-erythro-3-Methylmalate (R03898, EC 4.2.1.35). Catalysed by 3-isopropylmalate/(R)-2-methylmalate dehydratase large subunit: leuC; 3-isopropylmalate/(R)-2-methylmalate dehydratase small subunit: leuD1.
4) D-erythro-3-Methylmalate <=> 2-Oxobutanoate. 2-Oxobutanoate + CO2 + NADH + H+ <=> D-erythro-3-Methylmalate + NAD+ (R00994, EC 1.1.1.85). Catalysed by 3-isopropylmalate dehydrogenase: leuB (Pan189_22660).

[Further reactions]
Pyruvate => (S)-2-Acetolactate. (S)-2-Acetolactate + CO2 <=> 2 Pyruvate (R00226, EC 2.2.1.6). Catalysed by acetolactate synthase I/II/III large subunit: ilvB (Pan189_42390); acetolactate synthase I/III small subunit: ilvH (Pan189_23500).
Itaconate <=> Itaconyl-CoA. ATP + Itaconate + CoA <=> ADP + Orthophosphate + Itaconyl-CoA (R02404, EC 6.2.1.5). Catalysed by succinyl-CoA synthetase alpha subunit: sucD_2 (Pan189_38210); succinyl-CoA synthetase beta subunit: sucC (Pan189_38250).
